Isopentenyl diphosphate biosynthesis via DXP pathway in Nesterenkonia salmonea

Class: Isoprenoid biosynthesis. Proteins placed by automatic annotation (unreviewed entries).

Sub-pathway: isopentenyl diphosphate from 1-deoxy-D-xylulose 5-phosphate
Step 1 of 6: 1-deoxy-D-xylulose-5-phosphate reductoisomerase (EC 1.1.1.267). Genes: dxr (FEF26_07215, A0A5R9BBA7)
  2-C-methyl-D-erythritol 4-phosphate + NADP(+) = 1-deoxy-D-xylulose 5-phosphate + NADPH + H(+) [RHEA:13717]
Step 3 of 6: 4-(cytidine 5'-diphospho)-2-C-methyl-D-erythritol kinase (EC 2.7.1.148). Genes: ispE (FEF26_06245, A0A5R9BDV2)
  4-CDP-2-C-methyl-D-erythritol + ATP = 4-CDP-2-C-methyl-D-erythritol 2-phosphate + ADP + H(+) [RHEA:18437]
Step 4 of 6: 2-C-methyl-D-erythritol 2,4-cyclodiphosphate synthase (EC 4.6.1.12); 2-C-methyl-D-erythritol 4-phosphate cytidylyltransferase (EC 2.7.7.60). Genes: ispD (FEF26_09340, A0A5R9B9X7)
  4-CDP-2-C-methyl-D-erythritol 2-phosphate = 2-C-methyl-D-erythritol 2,4-cyclic diphosphate + CMP [RHEA:23864]
  2-C-methyl-D-erythritol 4-phosphate + CTP + H(+) = 4-CDP-2-C-methyl-D-erythritol + diphosphate [RHEA:13429]
Step 5 of 6: (E)-4-hydroxy-3-methylbut-2-enyl-diphosphate synthase (flavodoxin) (EC 1.17.7.3). Genes: ispG (FEF26_07205, A0A5R9BBB2)
  (2E)-4-hydroxy-3-methylbut-2-enyl diphosphate + oxidized [flavodoxin] + H2O + 2 H(+) = 2-C-methyl-D-erythritol 2,4-cyclic diphosphate + reduced [flavodoxin] [RHEA:43604]
Step 6 of 6: 4-hydroxy-3-methylbut-2-enyl diphosphate reductase (EC 1.17.7.4). Genes: ispH (FEF26_14220, A0A5R9B7B0)
  isopentenyl diphosphate + 2 oxidized [2Fe-2S]-[ferredoxin] + H2O = (2E)-4-hydroxy-3-methylbut-2-enyl diphosphate + 2 reduced [2Fe-2S]-[ferredoxin] + 2 H(+) [RHEA:24488]
  dimethylallyl diphosphate + 2 oxidized [2Fe-2S]-[ferredoxin] + H2O = (2E)-4-hydroxy-3-methylbut-2-enyl diphosphate + 2 reduced [2Fe-2S]-[ferredoxin] + 2 H(+) [RHEA:24825]
